A KEGG organism pathway
Organism: Anoxybacillus dikiliensis (Prokaryotes > Bacteria > Bacilli > Anoxybacillus)
The steps and any description are KEGG's general ones. This genome's genes are matched to them by orthology.
Only part of this genome's gene assignments is listed here.

[Reaction sequence 1 (genes listed for only part of it)]
1) beta-D-Glucose 6-phosphate => D-Glucono-1,5-lactone 6-phosphate. Reaction R02736 or R10907.
2) D-Glucono-1,5-lactone 6-phosphate => 6-Phospho-D-gluconate. Reaction R02035.
3) 6-Phospho-D-gluconate => D-Ribulose 5-phosphate. 6-Phospho-D-gluconate + NADP+ <=> D-Ribulose 5-phosphate + CO2 + NADPH + H+ (R01528, EC 1.1.1.44). Catalysed by 6-phosphogluconate dehydrogenase: gndA (ACPF7I_09360). Alternatively: 6-Phospho-D-gluconate + NAD+ <=> D-Ribulose 5-phosphate + CO2 + NADH + H+ (R10221, EC 1.1.1.343). Catalysed by 6-phosphogluconate dehydrogenase: gndA.

[Further reactions]
* D-Fructose 6-phosphate => D-Fructose 1,6-bisphosphate. ATP + D-Fructose 6-phosphate <=> ADP + D-Fructose 1,6-bisphosphate (R00756, EC 2.7.1.11). Catalysed by 6-phosphofructokinase 1: pfkA (ACPF7I_11450).
* D-Fructose 1,6-bisphosphate => D-Fructose 6-phosphate. D-Fructose 1,6-bisphosphate + H2O <=> D-Fructose 6-phosphate + Orthophosphate (R00762, EC 3.1.3.11). Catalysed by fructose-1,6-bisphosphatase II: glpX (ACPF7I_13915).
* alpha-D-Ribose 1-phosphate <=> D-Ribose 5-phosphate (R01057, EC 5.4.2.7). Catalysed by phosphopentomutase: deoB (ACPF7I_09235).
* 2-Deoxy-D-ribose 1-phosphate <=> 2-Deoxy-D-ribose 5-phosphate (R02749, EC 5.4.2.7). Catalysed by phosphopentomutase: deoB.

Name of this pathway: Pentose phosphate pathway - Anoxybacillus dikiliensis
KEGG pathway anox00030
Class: Metabolism > Carbohydrate metabolism
